GDP-alpha-D-mannose biosynthesis in Aptenodytes patagonicus

Class: Nucleotide-sugar biosynthesis. Proteins placed by automatic annotation (unreviewed entries).

Sub-pathway: alpha-D-mannose 1-phosphate from D-fructose 6-phosphate
Step 2 of 2: phosphomannomutase (EC 5.4.2.8). Genes: PMM2 (FQA23_0001578, A0A8J4LIT9), PMM1 (FQA23_0014933, A0A8J4P7Q3)
  alpha-D-mannose 1-phosphate = D-mannose 6-phosphate [RHEA:11140]
